Organism: Cardamine hirsuta
Source: MapMan bin assignment (PLAZA 5.0)

Component (1):
CARHR093910

Component MSH3 (1):
CARHR232960

Component MSH6 (1):
CARHR249610

Component MSH7 (1):
CARHR100600

MapMan bin: DNA damage response > mismatch repair (MMR) > MSH2-x mismatch repair heterodimer components
Identifier: 14.7.1
Parent bin: DNA damage response > mismatch repair (MMR)
Child terms with annotated genes: DNA damage response > mismatch repair (MMR) > MSH2-x mismatch repair heterodimer components > component MSH2 (1); DNA damage response > mismatch repair (MMR) > MSH2-x mismatch repair heterodimer components > component MSH3 (1); DNA damage response > mismatch repair (MMR) > MSH2-x mismatch repair heterodimer components > component MSH6 (1); DNA damage response > mismatch repair (MMR) > MSH2-x mismatch repair heterodimer components > component MSH7 (1)
